Organism: Oryza sativa ssp. indica
Source: MapMan bin assignment (PLAZA 5.0)

Genes assigned to this bin (1):
- OsR498G0204000100.01

MapMan bin: Polyamine metabolism > putrescine biosynthesis > plastidial/nuclear pathway > N-carbamoylputrescine amidohydrolase
Identifier: 8.1.1.3
Parent bin: Polyamine metabolism > putrescine biosynthesis > plastidial/nuclear pathway
